Acetyl-CoA biosynthesis in Rhodospirillum rubrum ATCC 11170

Class: Metabolic intermediate biosynthesis. Proteins placed by automatic annotation (unreviewed entries).

Sub-pathway: acetyl-CoA from acetate
Step 1 of 2: acetate kinase (EC 2.7.2.1). Genes: ackA (Rru_A2998, Q2RQ02), ackA (Rru_A1467, Q2RUC7), ackA (Rru_A1379, Q2RUL5), ackA (Rru_A0920, Q2RVX4)
  acetate + ATP = acetyl phosphate + ADP [RHEA:11352]
Step 2 of 2: phosphate acetyltransferase (EC 2.3.1.8). Genes: Rru_A2997 (Q2RQ03)
  acetyl-CoA + phosphate = acetyl phosphate + CoA [RHEA:19521]
